One subsystem of EMBL GEMs Arenimonas composti TR7 09 DSM 18010, a genome-scale metabolic model of Arenimonas composti TR7 09 DSM 18010: 22 reactions and 20 genes.
The model file names no subsystems; reactions are grouped by the subsystem or pathway that their identifiers have in BiGG, VMH, KEGG or MetaCyc, so a group may be only a fragment of its pathway.

reaction | equation | compartment | EC | gene rule | PMID
Adenylosuccinate synthase | L-Aspartate + GTP + IMP → N6-(1,2-Dicarboxyethyl)-AMP + GDP + 2 H+ + Phosphate | cytosol | 6.3.4.4 | WP_026817803.1 | -
Adenylsuccinate lyase | N6-(1,2-Dicarboxyethyl)-AMP ⇌ AMP + Fumarate | cytosol | 4.3.2.2 | WP_026815829.1 | -
Adenylosuccinate lyase | (S)-2-[5-Amino-1-(5-phospho-D-ribosyl)imidazole-4-carboxamido]succinate ⇌ 5-Amino-1-(5-Phospho-D-ribosyl)imidazole-4-carboxamide + Fumarate | cytosol | 4.3.2.2 | WP_026815829.1 | -
Phosphoribosylaminoimidazolecarboxamide formyltransferase | 10-Formyltetrahydrofolate + 5-Amino-1-(5-Phospho-D-ribosyl)imidazole-4-carboxamide ⇌ 5-Formamido-1-(5-phospho-D-ribosyl)imidazole-4-carboxamide + 5,6,7,8-Tetrahydrofolate | cytosol | 2.1.2.3 | WP_026817391.1 | -
IMP cyclohydrolase | H2O + IMP ⇌ 5-Formamido-1-(5-phospho-D-ribosyl)imidazole-4-carboxamide | cytosol | 3.5.4.10 | WP_026817391.1 | -
Phosphoribosylglycinamide formyltransferase | 10-Formyltetrahydrofolate + N1-(5-Phospho-D-ribosyl)glycinamide ⇌ N2-Formyl-N1-(5-phospho-D-ribosyl)glycinamide + H+ + 5,6,7,8-Tetrahydrofolate | cytosol | 2.1.2.2 | WP_026816595.1 | -
Phosphoribosylformylglycinamidine synthase | ATP + N2-Formyl-N1-(5-phospho-D-ribosyl)glycinamide + L-Glutamine + H2O → ADP + 2-(Formamido)-N1-(5-phospho-D-ribosyl)acetamidine + L-Glutamate + H+ + Phosphate | cytosol | 6.3.5.3 | WP_026816475.1 | -
Phosphoribosylaminoimidazole synthase | ATP + 2-(Formamido)-N1-(5-phospho-D-ribosyl)acetamidine → ADP + 5-amino-1-(5-phospho-D-ribosyl)imidazole + 2 H+ + Phosphate | cytosol | 6.3.3.1 | WP_051239606.1 | -
Aspartate carbamoyltransferase | L-Aspartate + Carbamoyl phosphate → N-Carbamoyl-L-aspartate + H+ + Phosphate | cytosol | 2.1.3.2 | WP_026816656.1 | -
Dihydroorotase | (S)-Dihydroorotate + H2O ⇌ N-Carbamoyl-L-aspartate + H+ | cytosol | 3.5.2.3 | WP_026815897.1 | -
CTP synthase (glutamine) | ATP + L-Glutamine + H2O + UTP → ADP + CTP + L-Glutamate + 2 H+ + Phosphate | cytosol | 6.3.4.2 | WP_081683475.1 | -
Dihydoorotic acid dehydrogenase (quinone8) | (S)-Dihydroorotate + Ubiquinone-8 → Orotate + Ubiquinol-8 | cytosol | - | WP_026815877.1 | -
Orotate phosphoribosyltransferase | Orotidine 5'-phosphate + Diphosphate ⇌ Orotate + 5-Phospho-alpha-D-ribose 1-diphosphate | cytosol | 2.4.2.10 | WP_026817460.1 | -
Glutamine phosphoribosyldiphosphate amidotransferase | L-Glutamine + H2O + 5-Phospho-alpha-D-ribose 1-diphosphate → L-Glutamate + Diphosphate + 5-Phospho-beta-D-ribosylamine | cytosol | 2.4.2.14 | WP_026817880.1 | -
Phosphoribosylglycinamide synthase | ATP + Glycine + 5-Phospho-beta-D-ribosylamine ⇌ ADP + N1-(5-Phospho-D-ribosyl)glycinamide + H+ + Phosphate | cytosol | 6.3.4.13 | WP_026817393.1 | -
GAR transformylase-T | ATP + Formate + N1-(5-Phospho-D-ribosyl)glycinamide → ADP + N2-Formyl-N1-(5-phospho-D-ribosyl)glycinamide + H+ + Phosphate | cytosol | 2.1.2.- | WP_043797628.1 | -
Dihydroorotic acid (menaquinone-8) | (S)-Dihydroorotate + Menaquinone 8 → Menaquinol 8 + Orotate | cytosol | - | WP_026815877.1 | -
Dihydoorotic acid dehydrogenase  irreversible | (S)-Dihydroorotate + O2 → Hydrogen peroxide + Orotate | cytosol | 1.3.99.11 | WP_026815877.1 | -
IMP dehydrogenase | H2O + IMP + NAD+ → H+ + NADH + Xanthosine 5'-phosphate | cytosol | 1.1.1.205 | WP_026816063.1 or WP_026816077.1 or WP_026816637.1 | -
GMP synthase | ATP + L-Glutamine + H2O + Xanthosine 5'-phosphate → AMP + L-Glutamate + GMP + 2 H+ + Diphosphate | cytosol | 6.3.5.2 | WP_026816064.1 | -
Orotidine-5'-phosphate decarboxylase | H+ + Orotidine 5'-phosphate → CO2 + UMP | cytosol | 4.1.1.23 | WP_026817433.1 | -
Phosphoribosylaminoimidazolesuccinocarboxamide synthase | 5-amino-1-(5-phospho-D-ribosyl)imidazole-4-carboxylate + L-Aspartate + ATP → (S)-2-[5-Amino-1-(5-phospho-D-ribosyl)imidazole-4-carboxamido]succinate + ADP + H+ + Phosphate | cytosol | 6.3.2.6 | WP_026816438.1 | -

Genes: WP_026815829.1, WP_026817803.1, WP_026817391.1, WP_026816656.1, WP_081683475.1, WP_026815877.1, WP_026815897.1, WP_026816595.1, WP_043797628.1, WP_026817880.1, WP_026816064.1, WP_026816063.1, WP_026816077.1, WP_026816637.1, WP_026817433.1, WP_026817460.1, WP_026817393.1, WP_051239606.1, WP_026816438.1, WP_026816475.1

Subsystem: Purine and Pyrimidine Biosynthesis